5-phospho-alpha-D-ribose 1-diphosphate biosynthesis in Kroppenstedtia pulmonis

Class: Metabolic intermediate biosynthesis. Proteins placed by automatic annotation (unreviewed entries).

Sub-pathway: 5-phospho-alpha-D-ribose 1-diphosphate from D-ribose 5-phosphate (route I)
Step 1 of 1: ribose-phosphate diphosphokinase (EC 2.7.6.1). Genes: prs (GXN76_00480, A0A7D3XYU0)
  D-ribose 5-phosphate + ATP = 5-phospho-alpha-D-ribose 1-diphosphate + AMP + H(+) [RHEA:15609]

Not placed at a step:
Member: phosphopentomutase (EC 5.4.2.7). Genes: deoB (GXN76_07085, A0A7D3Y0B0)
  2-deoxy-alpha-D-ribose 1-phosphate = 2-deoxy-D-ribose 5-phosphate [RHEA:27658]
  alpha-D-ribose 1-phosphate = D-ribose 5-phosphate [RHEA:18793]
